Organism: Methylotenera versatilis 301. Proteins placed by automatic annotation (unreviewed entries).

Sub-pathway: UDP-N-acetyl-alpha-D-glucosamine from N-acetyl-alpha-D-glucosamine 1-phosphate
Step 1 of 1: UDP-N-acetylglucosamine diphosphorylase (EC 2.7.7.23); glucosamine-1-phosphate N-acetyltransferase (EC 2.3.1.157). Genes: glmU (M301_2780, D7DPM0)
  N-acetyl-alpha-D-glucosamine 1-phosphate + UTP + H(+) = UDP-N-acetyl-alpha-D-glucosamine + diphosphate [RHEA:13509]
  alpha-D-glucosamine 1-phosphate + acetyl-CoA = N-acetyl-alpha-D-glucosamine 1-phosphate + CoA + H(+) [RHEA:13725]

Pathway: UDP-N-acetyl-alpha-D-glucosamine biosynthesis (nucleotide-sugar biosynthesis) in Methylotenera versatilis 301.
